One subsystem of AGORA2 Bifidobacterium animalis RH, a genome-scale metabolic model of Bifidobacterium animalis RH, version 2.01: 13 reactions and 7 genes.

- Glyceraldehyde 3-phosphate + H+ + Pyruvate => CO2 + 1-deoxy-D-xylulose 5-phosphate in the cytosol. 1-deoxy-D-xylulose 5-phosphate synthase (EC 4.1.3.37), encoded by Bifidobacterium_animalis_RH__.RAST.CDS.601.
- 1-deoxy-D-xylulose 5-phosphate + H+ + NADPH <=> 2-C-methyl-D-erythritol 4-phosphate + NADP+ in the cytosol. 1-deoxy-D-xylulose reductoisomerase, reversible (EC 1.1.1.267), encoded by Bifidobacterium_animalis_RH__.RAST.CDS.1263.
- 2-C-methyl-D-erythritol 4-phosphate + CTP + H+ => 4-(cytidine 5-diphospho)-2-C-methyl-D-erythritol + Diphosphate in the cytosol. 2-C-methyl-D-erythritol 4-phosphate cytidylyltransferase (EC 2.7.7.60), encoded by Bifidobacterium_animalis_RH__.RAST.CDS.347.
- 4-(cytidine 5-diphospho)-2-C-methyl-D-erythritol + ATP => 2-phospho-4-(cytidine 5-diphospho)-2-C-methyl-D-erythritol + ADP + H+ in the cytosol. 4-(cytidine 5-diphospho)-2-C-methyl-D-erythritol kinase (EC 2.7.1.148), encoded by Bifidobacterium_animalis_RH__.RAST.CDS.1629.
- 2-phospho-4-(cytidine 5-diphospho)-2-C-methyl-D-erythritol => 2-C-methyl-D-erythritol 2,4-cyclodiphosphate + CMP in the cytosol. 2-C-methyl-D-erythritol 2,4-cyclodiphosphate synthase (EC 4.6.1.12), encoded by Bifidobacterium_animalis_RH__.RAST.CDS.1000.
- 2-C-methyl-D-erythritol 2,4-cyclodiphosphate + NADH => 1-hydroxy-2-methyl-2-(E)-butenyl 4-diphosphate + H2O + NAD+ in the cytosol. 2C-methyl-D-erythritol 2,4 cyclodiphosphate dehydratase (EC 1.17.7.1), encoded by Bifidobacterium_animalis_RH__.RAST.CDS.1262.
- 1-hydroxy-2-methyl-2-(E)-butenyl 4-diphosphate + H+ + NADH => Dimethylallyl diphosphate + H2O + NAD+ in the cytosol. 1-hydroxy-2-methyl-2-(E)-butenyl 4-diphosphate reductase (dmpp) (EC 1.17.1.2), encoded by Bifidobacterium_animalis_RH__.RAST.CDS.1172.
- 1-hydroxy-2-methyl-2-(E)-butenyl 4-diphosphate + H+ + NADPH <=> Dimethylallyl diphosphate + H2O + NADP+ in the cytosol. 4-hydroxy-3-methylbut-2-enyl diphosphate reductase (NADP), reversible (EC 1.17.1.2), encoded by Bifidobacterium_animalis_RH__.RAST.CDS.1172.
- 1-hydroxy-2-methyl-2-(E)-butenyl 4-diphosphate + H+ + NADH => H2O + Isopentenyl diphosphate + NAD+ in the cytosol. 1-hydroxy-2-methyl-2-(E)-butenyl 4-diphosphate reductase (ipdp) (EC 1.17.1.2), encoded by Bifidobacterium_animalis_RH__.RAST.CDS.1172.
- all-trans-Heptaprenyl diphosphate + Isopentenyl diphosphate => all-trans-Octaprenyl diphosphate + Diphosphate in the cytosol. all-trans-Heptaprenyltransferase (EC 2.5.1.90), no gene assigned.
- all-trans-Hexaprenyl diphosphate + Isopentenyl diphosphate => all-trans-Heptaprenyl diphosphate + Diphosphate in the cytosol. trans-hexaprenyltranstransferase (EC 2.5.1.30), no gene assigned.
- Farnesyl diphosphate + 3 Isopentenyl diphosphate => all-trans-Hexaprenyl diphosphate + 3 Diphosphate in the cytosol. Hexaprenyl-pyrophosphate-synthase (EC 2.5.1.83), no gene assigned.
- 1-hydroxy-2-methyl-2-(E)-butenyl 4-diphosphate + H+ + NADPH => H2O + Isopentenyl diphosphate + NADP+ in the cytosol. isopentenyl-diphosphateNAD(P)+ oxidoreductase (EC 1.17.1.2), encoded by Bifidobacterium_animalis_RH__.RAST.CDS.1172.

Genes: Bifidobacterium_animalis_RH__.RAST.CDS.1629, Bifidobacterium_animalis_RH__.RAST.CDS.1172, Bifidobacterium_animalis_RH__.RAST.CDS.1263, Bifidobacterium_animalis_RH__.RAST.CDS.601, Bifidobacterium_animalis_RH__.RAST.CDS.1262, Bifidobacterium_animalis_RH__.RAST.CDS.1000, Bifidobacterium_animalis_RH__.RAST.CDS.347

Subsystem: Terpenoid backbone biosynthesis